L-phenylalanine biosynthesis in Pseudoclavibacter caeni

Class: Amino-acid biosynthesis. Proteins placed by automatic annotation (unreviewed entries).

Sub-pathway: phenylpyruvate from prephenate
Step 1 of 1: prephenate dehydratase (EC 4.2.1.51). Genes: pheA (F8O02_01025, A0A7C8BSZ5)
  prephenate + H(+) = 3-phenylpyruvate + CO2 + H2O [RHEA:21648]
